One subsystem of Model Exported from COBRA Toolbox (emilpaulitz/PCM), a genome-scale metabolic model of Adiantum capillus-veneris: 6 reactions and 1 gene.

- Adenosine 5-triphosphate + Aspartate → Adenosine 5-diphosphate + Aspartyl-4-phosphate in the chloroplast. ATP:L-aspartate 4-phosphotransferase (EC 2.7.2.4), no gene assigned.
- Nicotinamide adenine dinucleotide phosphate + Orthophosphate + Aspartate 4-semialdehyde ⇌ Nicotinamide adenine dinucleotide phosphate - reduced + H+, proton + Aspartyl-4-phosphate in the chloroplast. L-Aspartate-4-semialdehyde:NADP+ oxidoreductase (phosphorylating) (EC 1.2.1.11), no gene assigned.
- alpha-Ketoglutarate, 2-Oxoglutarate + Diaminopimelate ⇌ H2O, water + Glutamate + H+, proton + 2,3,4,5-Tetrahydrodipicolinate in the chloroplast. LL-2,6-diaminoheptanedioate:2-oxoglutarate aminotransferase (EC 2.6.1.83), no gene assigned.
- H+, proton + meso-Diaminopimelate → CO2, carbon dioxide + Lysine in the chloroplast. DAP decarboxylase (EC 4.1.1.20), encoded by LOC147448037 [GOP47_0011652].
- Diaminopimelate ⇌ meso-Diaminopimelate in the chloroplast. LL-2,6-Diaminoheptanedioate 2-epimerase (EC 5.1.1.7), no gene assigned.
- Pyruvate + Aspartate 4-semialdehyde → H2O, water + H+, proton + (2S,4S)-4-Hydroxy-2,3,4,5-tetrahydrodipicolinate in the chloroplast. Tetrahydrodipicolinate synthase (EC 4.3.3.7), no gene assigned.

Subsystem: MetaCyc:L-lysine biosynthesis VI